Progesterone-mediated oocyte maturation - Carettochelys insculpta (pitted-shelled turtle)
KEGG pathway ciz04914
Organism: Carettochelys insculpta (pitted-shelled turtle) (Eukaryotes > Animals > Reptiles > Testudines)
The steps and any description are KEGG's general ones. This genome's genes are matched to them by orthology.
Only part of this genome's gene assignments is listed here.
Class: Organismal Systems > Endocrine system

Xenopus oocytes are naturally arrested at G2 of meiosis I. Exposure to either insulin/IGF-1 or the steroid hormone progesterone breaks this arrest and induces resumption of the two meiotic division cycles and maturation of the oocyte into a mature, fertilizable egg. This process is termed oocyte maturation. The transition is accompanied by an increase in maturation promoting factor (MPF or Cdc2/cyclin B) which precedes germinal vesicle breakdown (GVBD). Most reports point towards the Mos-MEK1-ERK2 pathway [where ERK is an extracellular signal-related protein kinase, MEK is a MAPK/ERK kinase and Mos is a p42(MAPK) activator] and the polo-like kinase/CDC25 pathway as responsible for the activation of MPF in meiosis, most likely triggered by a decrease in cAMP.

Interactions and regulation (reference wiring, genes placed by orthology):
- SPDYA/SPDYC activates CDK1 and CDK2.
- Progesterone activates PGR.
- PGR activates PIK3CA group (PIK3CA, PIK3CB, PIK3CD, PIK3R2, PIK3R1, PIK3R3) and MAPK10 group (MAPK10, MAPK8, MAPK9, MAPK13, MAPK14, MAPK11, MAPK12).
- GNAI3/GNAI2/GNAI1 inhibits ADCY1 group (ADCY1, ADCY2, ADCY3, ADCY4, ADCY5, ADCY6, ADCY7, ADCY8, ADCY9).
- ADCY1 group is linked to PRKACA/PRKACB via 3',5'-Cyclic AMP.
- AURKA activates CPEB2 group (CPEB2, CPEB3, CPEB1, CPEB4) by phosphorylation.
- MOS activates MAP2K1 by phosphorylation.
- MAP2K1 activates MAPK1 by phosphorylation.
- MAPK1 activates RPS6KA1 group (RPS6KA1, RPS6KA2, RPS6KA3, RPS6KA6) by phosphorylation.
- RPS6KA1 group activates BUB1 by phosphorylation.
- RPS6KA1 group inhibits PKMYT1 by phosphorylation.
- PKMYT1 inhibits CDK1 by phosphorylation.
- BUB1 acts indirectly on MAD1L1/MAD2L1/MAD2L2.
- MAD1L1/MAD2L1/MAD2L2 inhibits FZR1.
- FZR1 acts indirectly on ANAPC1 group (ANAPC1, ANAPC2, CDC27, ANAPC4, ANAPC5, CDC16, ANAPC7, CDC23, ANAPC10, ANAPC11, CDC26, ANAPC13, ANAPC15, ANAPC16).
- PLK1 activates CDC25B/CDC25C/CDC25A by phosphorylation.
- CDC25B/CDC25C/CDC25A activates CDK1 by dephosphorylation.
- INS activates IGF1R.
- IGF1R acts indirectly on PIK3CA group and KRAS/142024355 [KRAS].
- PIK3CA group is linked to AKT3/AKT1/AKT2 via Phosphatidylinositol-3,4,5-trisphosphate/1-Phosphatidyl-1D-myo-inositol 3,4-bisphosphate.
- AKT3/AKT1/AKT2 activates PDE3B by phosphorylation.
- KRAS/142024355 [KRAS] activates BRAF/RAF1/ARAF.
- IGF1 activates IGF1R.
- CCNB1 binds CDK1.

Genes:
- PIK3CA (142018163): (RefSeq) phosphatidylinositol 4,5-bisphosphate 3-kinase catalytic subunit alpha isoform [K00922; EC 2.7.1.153]
- PIK3CB (142018487): (RefSeq) phosphatidylinositol 4,5-bisphosphate 3-kinase catalytic subunit beta isoform isoform X1 [K00922; EC 2.7.1.153]
- PIK3CD (142025585): (RefSeq) phosphatidylinositol 4,5-bisphosphate 3-kinase catalytic subunit delta isoform isoform X1 [K00922; EC 2.7.1.153]
- CDK1 (142016060): (RefSeq) cyclin-dependent kinase 1 [K02087; EC 2.7.11.22, 2.7.11.23]
- BUB1 (142010782): (RefSeq) mitotic checkpoint serine\/threonine-protein kinase BUB1 [K02178; EC 2.7.11.1]
- CDK2 (142003217): (RefSeq) cyclin-dependent kinase 2 [K02206; EC 2.7.11.22]
- MAD2L1 (142012126): mitotic spindle assembly checkpoint protein MAD2 [K02537]
- CPEB2 (142012404): cytoplasmic polyadenylation element-binding protein [K02602]
- CPEB3 (142016160): cytoplasmic polyadenylation element-binding protein [K02602]
- CPEB1 (142019534): cytoplasmic polyadenylation element-binding protein [K02602]
- CPEB4 (142020958): cytoplasmic polyadenylation element-binding protein [K02602]
- PIK3R2 (142002235): phosphoinositide-3-kinase regulatory subunit alpha/beta/delta [K02649]
- PIK3R1 (142013729): phosphoinositide-3-kinase regulatory subunit alpha/beta/delta [K02649]
- PIK3R3 (142018031): phosphoinositide-3-kinase regulatory subunit alpha/beta/delta [K02649]
- ANAPC1 (142010786): anaphase-promoting complex subunit 1 isoform X1 [K03348]
- ANAPC2 (142024094): anaphase-promoting complex subunit 2 isoform X1 [K03349]
- CDC27 (142002612): cell division cycle protein 27 homolog isoform X1 [K03350]
- ANAPC4 (142012428): anaphase-promoting complex subunit 4 isoform X1 [K03351]
- ANAPC5 (142022695): anaphase-promoting complex subunit 5 isoform X1 [K03352]
- CDC16 (142011455): cell division cycle protein 16 homolog isoform X1 [K03353]
- ANAPC7 (142022659): anaphase-promoting complex subunit 7 isoform X1 [K03354]
- CDC23 (142021255): cell division cycle protein 23 homolog [K03355]
- ANAPC10 (142012637): anaphase-promoting complex subunit 10 isoform X1 [K03357]
- ANAPC11 (142023518): anaphase-promoting complex subunit 11 [K03358]
- CDC26 (142023886): anaphase-promoting complex subunit CDC26 [K03359]
- FZR1 (142002395): fizzy-related protein homolog [K03364]
- PRKACA (142002960): (RefSeq) cAMP-dependent protein kinase catalytic subunit alpha isoform X1 [K04345; EC 2.7.11.11]
- PRKACB (142017429): (RefSeq) cAMP-dependent protein kinase catalytic subunit beta isoform X1 [K04345; EC 2.7.11.11]
- BRAF (142019817): (RefSeq) serine\/threonine-protein kinase B-raf isoform X1 [K04365; EC 2.7.11.1]
- RAF1 (142019353): (RefSeq) RAF proto-oncogene serine\/threonine-protein kinase isoform X1 [K04366; EC 2.7.11.1]
- MOS (142008556): (RefSeq) proto-oncogene serine\/threonine-protein kinase mos [K04367; EC 2.7.11.1]
- MAP2K1 (142019420): (RefSeq) dual specificity mitogen-activated protein kinase kinase 1 isoform X1 [K04368; EC 2.7.12.2]
- MAPK1 (142022849): (RefSeq) mitogen-activated protein kinase 1 [K04371; EC 2.7.11.24]
- RPS6KA1 (142001200): (RefSeq) ribosomal protein S6 kinase alpha-1 [K04373; EC 2.7.11.1]
- RPS6KA2 (142011198): (RefSeq) ribosomal protein S6 kinase alpha-2 isoform X1 [K04373; EC 2.7.11.1]
- RPS6KA3 (142013026): (RefSeq) ribosomal protein S6 kinase alpha-3 isoform X1 [K04373; EC 2.7.11.1]
- RPS6KA6 (142020393): (RefSeq) ribosomal protein S6 kinase alpha-6 isoform X1 [K04373; EC 2.7.11.1]
- MAPK10 (142012158): (RefSeq) mitogen-activated protein kinase 10 isoform X1 [K04440; EC 2.7.11.24]
- MAPK8 (142015932): (RefSeq) mitogen-activated protein kinase 8 isoform X1 [K04440; EC 2.7.11.24]
- MAPK9 (142021321): (RefSeq) mitogen-activated protein kinase 9 isoform X1 [K04440; EC 2.7.11.24]
- MAPK13 (142002000): (RefSeq) mitogen-activated protein kinase 13 [K04441; EC 2.7.11.24]
- MAPK14 (142002001): (RefSeq) mitogen-activated protein kinase 14 isoform X1 [K04441; EC 2.7.11.24]
- MAPK11 (142023900): (RefSeq) mitogen-activated protein kinase 11 isoform X1 [K04441; EC 2.7.11.24]
- MAPK12 (142023913): (RefSeq) mitogen-activated protein kinase 12 isoform X1 [K04441; EC 2.7.11.24]
- AKT3 (142011134): (RefSeq) RAC-gamma serine\/threonine-protein kinase isoform X1 [K04456; EC 2.7.11.1]
- AKT1 (142014206): (RefSeq) RAC-alpha serine\/threonine-protein kinase [K04456; EC 2.7.11.1]
- AKT2 (142024315): (RefSeq) RAC-beta serine\/threonine-protein kinase [K04456; EC 2.7.11.1]
- INS (142013985): insulin [K04526]
- GNAI3 (142002072): guanine nucleotide-binding protein G(i) subunit alpha [K04630]
- GNAI2 (142018819): guanine nucleotide-binding protein G(i) subunit alpha [K04630]
- GNAI1 (142024941): guanine nucleotide-binding protein G(i) subunit alpha [K04630]
- IGF1R (142019747): (RefSeq) insulin-like growth factor 1 receptor [K05087; EC 2.7.10.1]
- IGF1 (142007244): insulin-like growth factor 1 [K05459]
- CDC25B (142012293): (RefSeq) M-phase inducer phosphatase 2 isoform X1 [K05866; EC 3.1.3.48]
- CDC25C (142020993): (RefSeq) M-phase inducer phosphatase 3 [K05867; EC 3.1.3.48]
- CCNB1 (142013177): G2/mitotic-specific cyclin-B1 [K05868]
- CCNA1 (142004762): cyclin-A [K06627]
- CCNA2 (142012690): cyclin-A [K06627]
- PLK1 (142021602): (RefSeq) LOW QUALITY PROTEIN: serine\/threonine-protein kinase PLK1 [K06631; EC 2.7.11.21]
- PKMYT1 (142015031): (RefSeq) membrane-associated tyrosine- and threonine-specific cdc2-inhibitory kinase [K06633; EC 2.7.11.1]
- CDC25A (142008169): (RefSeq) M-phase inducer phosphatase 1 [K06645; EC 3.1.3.48]
- MAD1L1 (142021709): mitotic spindle assembly checkpoint protein MAD1 [K06679]
- KRAS (142018602): GTPase KRas [K07827]
- 142024355: GTPase KRas [K07827]
- ADCY1 (142009672): (RefSeq) adenylate cyclase type 1 isoform X1 [K08041; EC 4.6.1.1]
- ADCY2 (142009590): (RefSeq) adenylate cyclase type 2 [K08042; EC 4.6.1.1]
- ADCY3 (142011633): (RefSeq) adenylate cyclase type 3 isoform X1 [K08043; EC 4.6.1.1]
- ADCY4 (142004754): (RefSeq) adenylate cyclase type 4 isoform X1 [K08044; EC 4.6.1.1]
- ADCY5 (142016775): (RefSeq) adenylate cyclase type 5 [K08045; EC 4.6.1.1]
- ADCY6 (142002999): (RefSeq) adenylate cyclase type 6 [K08046; EC 4.6.1.1]
- ADCY7 (142020752): (RefSeq) adenylate cyclase type 7 [K08047; EC 4.6.1.1]
- ADCY8 (142008423): (RefSeq) adenylate cyclase type 8 [K08048; EC 4.6.1.1]
- ADCY9 (142021503): (RefSeq) adenylate cyclase type 9 isoform X1 [K08049; EC 4.6.1.1]
- PGR (142007906): progesterone receptor [K08556]
- SPDYA (142011034): speedy [K08694]
- SPDYC (142019076): speedy [K08694]
- STK10 (142021307): (RefSeq) serine\/threonine-protein kinase 10 isoform X1 [K08837; EC 2.7.11.1]
- ARAF (142024450): (RefSeq) serine\/threonine-protein kinase A-Raf isoform X1 [K08845; EC 2.7.11.1]
- KIF22 (142015028): kinesin family member 22 [K10403]
- AURKA (142022121): (RefSeq) aurora kinase A isoform X1 [K11481; EC 2.7.11.1]
- ANAPC13 (142018529): anaphase-promoting complex subunit 13 [K12456]
- PDE3B (142014713): (RefSeq) cGMP-inhibited 3',5'-cyclic phosphodiesterase 3B [K13296; EC 3.1.4.17]
- MAD2L2 (142001077): mitotic spindle assembly checkpoint protein MAD2B [K13728]
- CCNB2 (142019647): G2/mitotic-specific cyclin-B2 [K21770]
- CCNB3 (142020198): G2/mitotic-specific cyclin-B3 [K21771]
- ANAPC15 (142024468): anaphase-promoting complex subunit 15 isoform X1 [K25228]
- ANAPC16 (142016109): anaphase-promoting complex subunit 16 [K25229]
